# Butanoate metabolism - Acetivibrio thermocellus ATCC 27405
KEGG pathway cth00650
Organism: Acetivibrio thermocellus ATCC 27405 (Prokaryotes > Bacteria > Clostridia > Acetivibrio)
Derived from the reference map by orthology, which does not show that the pathway is active here.
Class: Metabolism > Carbohydrate metabolism

[Reactions]
  Pyruvate => Acetyl-CoA. Acetyl-CoA + Formate <=> CoA + Pyruvate (R00212, EC 2.3.1.54). Catalysed by formate C-acetyltransferase: Cthe_0505.
  Pyruvate => (S)-2-Acetolactate. (S)-2-Acetolactate + CO2 <=> 2 Pyruvate (R00226, EC 2.2.1.6). Catalysed by acetolactate synthase I/II/III large subunit: Cthe_2516, Cthe_2714; acetolactate synthase I/III small subunit: Cthe_2517.
  Pyruvate => Acetyl-CoA. 2 Reduced ferredoxin + Acetyl-CoA + CO2 + 2 H+ <=> 2 Oxidized ferredoxin + Pyruvate + CoA (R01196, EC 1.2.7.1, 1.2.7.11). Catalysed by pyruvate ferredoxin oxidoreductase alpha subunit: Cthe_2392, Cthe_2796; pyruvate ferredoxin oxidoreductase beta subunit: Cthe_2393, Cthe_2797; pyruvate ferredoxin oxidoreductase delta subunit: Cthe_2391, Cthe_2795; pyruvate ferredoxin oxidoreductase gamma subunit: Cthe_2390, Cthe_2794; 2-oxoglutarate/2-oxoacid ferredoxin oxidoreductase subunit alpha: Cthe_0866; 2-oxoglutarate/2-oxoacid ferredoxin oxidoreductase subunit beta: Cthe_0865; pyruvate-ferredoxin/flavodoxin oxidoreductase: Cthe_3120.
  Butanal => Butanoyl-CoA. Butanal + CoA + NAD+ <=> Butanoyl-CoA + NADH + H+ (R01172, EC 1.2.1.10). Catalysed by acetaldehyde dehydrogenase / alcohol dehydrogenase: Cthe_0423.
  Glutaconyl-1-CoA => Crotonoyl-CoA. Glutaconyl-1-CoA <=> Crotonoyl-CoA + CO2 (R03028, EC 1.3.8.6, 7.2.4.5). Catalysed by carboxybiotin decarboxylase: Cthe_0509; glutaconyl-CoA/methylmalonyl-CoA decarboxylase subunit gamma: Cthe_0700; glutaconyl-CoA/methylmalonyl-CoA decarboxylase subunit delta: Cthe_1290.

[Compounds on the reference map, across all species]
Pyruvate; Acetyl-CoA; L-Glutamate; 2-Oxoglutarate; Succinate; Succinyl-CoA; Fumarate; Methanol; Butanoyl-CoA; Acetoacetate; Acetone; Succinate semialdehyde; Butanoic acid; Acetoacetyl-CoA; 4-Aminobutanoate; (S)-3-Hydroxy-3-methylglutaryl-CoA; (R)-Malate; Diacetyl; (R)-Acetoin; Crotonoyl-CoA; 4-Hydroxybutanoic acid; (R)-3-Hydroxybutanoate; (S)-3-Hydroxybutanoyl-CoA; Maleic acid; Butanal; (S)-Acetoin; Propan-2-ol; Vinylacetyl-CoA; Glutaconyl-1-CoA; Butanoylphosphate; 2-Hydroxyglutarate; (R,R)-Butane-2,3-diol; (S,S)-Butane-2,3-diol; 2-Hydroxyglutaryl-CoA; (R)-3-Hydroxybutanoyl-CoA; (R)-3-((R)-3-Hydroxybutanoyloxy)butanoate; (S)-2-Acetolactate; 1-Butanol; Poly-beta-hydroxybutyrate; 3-Butynoate; 3-Butyn-1-al; 3-Butyn-1-ol; 4-Hydroxybutyryl-CoA; Methyl acetate; meso-2,3-Butanediol; Propane; Butane

[Related pathways]
  Glycolysis / Gluconeogenesis; Citrate cycle (TCA cycle); Alanine, aspartate and glutamate metabolism; Arginine and proline metabolism; Pyruvate metabolism; Vitamin B6 metabolism
